Dimethylallyl diphosphate biosynthesis in Anaerofustis stercorihominis DSM 17244

Class: Isoprenoid biosynthesis. Proteins placed by automatic annotation (unreviewed entries).

Sub-pathway: dimethylallyl diphosphate from (2E)-4-hydroxy-3-methylbutenyl diphosphate
Step 1 of 1: 4-hydroxy-3-methylbut-2-enyl diphosphate reductase (EC 1.17.7.4). Genes: ispH (ANASTE_00797, B1C7U3)
  isopentenyl diphosphate + 2 oxidized [2Fe-2S]-[ferredoxin] + H2O = (2E)-4-hydroxy-3-methylbut-2-enyl diphosphate + 2 reduced [2Fe-2S]-[ferredoxin] + 2 H(+) [RHEA:24488]
  dimethylallyl diphosphate + 2 oxidized [2Fe-2S]-[ferredoxin] + H2O = (2E)-4-hydroxy-3-methylbut-2-enyl diphosphate + 2 reduced [2Fe-2S]-[ferredoxin] + 2 H(+) [RHEA:24825]
